AMP biosynthesis via de novo pathway in Paenibacillus swuensis

Class: Purine metabolism. Proteins placed by automatic annotation (unreviewed entries).

Sub-pathway: AMP from IMP
Step 1 of 2: adenylosuccinate synthase (EC 6.3.4.4). Genes: purA (SY83_06835, A0A172TG66)
  IMP + L-aspartate + GTP = N(6)-(1,2-dicarboxyethyl)-AMP + GDP + phosphate + 2 H(+) [RHEA:15753]
Step 2 of 2: adenylosuccinate lyase (EC 4.3.2.2). Genes: SY83_02515 (A0A172TEQ1)
  N(6)-(1,2-dicarboxyethyl)-AMP = fumarate + AMP [RHEA:16853]
  (2S)-2-[5-amino-1-(5-phospho-beta-D-ribosyl)imidazole-4-carboxamido]succinate = 5-amino-1-(5-phospho-beta-D-ribosyl)imidazole-4-carboxamide + fumarate [RHEA:23920]
